Organism: Bifidobacterium bombi DSM 19703. Proteins placed by automatic annotation (unreviewed entries).

Sub-pathway: L-histidine from 5-phospho-alpha-D-ribose 1-diphosphate
Step 4 of 9: 1-(5-phosphoribosyl)-5-[(5-phosphoribosylamino)methylideneamino]imidazole-4-carboxamide isomerase (EC 5.3.1.16). Genes: hisA (BBOMB_1497, A0A086BNW7)
  1-(5-phospho-beta-D-ribosyl)-5-[(5-phospho-beta-D-ribosylamino)methylideneamino]imidazole-4-carboxamide = 5-[(5-phospho-1-deoxy-D-ribulos-1-ylimino)methylamino]-1-(5-phospho-beta-D-ribosyl)imidazole-4-carboxamide [RHEA:15469]

Pathway: L-histidine biosynthesis (amino-acid biosynthesis) in Bifidobacterium bombi DSM 19703.
